EMBL GEMs Sinorhizobium fredii NGR234: Histidine metabolism
Organism: Sinorhizobium fredii NGR234
15 reactions and 22 genes.
The model file names no subsystems; reactions are grouped by the subsystem or pathway that their identifiers have in BiGG, VMH, KEGG or MetaCyc, so a group may be only a fragment of its pathway.

- ATP + Alpha-D-Ribose 5-phosphate ⇌ AMP + H+ + 5-Phospho-alpha-D-ribose 1-diphosphate in the cytosol. Phosphoribosylpyrophosphate synthetase (EC 2.7.6.1), encoded by YP_002826809.1.
- ATP + 5-Phospho-alpha-D-ribose 1-diphosphate → Diphosphate + 1-(5-Phosphoribosyl)-ATP in the cytosol. ATP phosphoribosyltransferase (EC 2.4.2.17), encoded by YP_002824952.1.
- H2O + 1-(5-Phosphoribosyl)-ATP → H+ + Diphosphate + 1-(5-Phosphoribosyl)-AMP in the cytosol. Phosphoribosyl-ATP pyrophosphatase (EC 3.6.1.31), encoded by YP_002825790.1 or YP_002827882.1.
- H2O + 1-(5-Phosphoribosyl)-AMP → 1-(5-Phosphoribosyl)-5-[(5-phosphoribosylamino)methylideneamino]imidazole-4-carboxamide in the cytosol. Phosphoribosyl-AMP cyclohydrolase (EC 3.5.4.19), encoded by YP_002825790.1 or YP_002827882.1.
- 1-(5-Phosphoribosyl)-5-[(5-phosphoribosylamino)methylideneamino]imidazole-4-carboxamide ⇌ 5-[(5-phospho-1-deoxyribulos-1-ylamino)methylideneamino]-1-(5-phosphoribosyl)imidazole-4-carboxamide in the cytosol. 1-(5-phosphoribosyl)-5-[(5-phosphoribosylamino)methylideneamino)imidazole-4-carboxamide isomerase (EC 5.3.1.16), encoded by YP_002827884.1.
- L-Glutamine + 5-[(5-phospho-1-deoxyribulos-1-ylamino)methylideneamino]-1-(5-phosphoribosyl)imidazole-4-carboxamide → 5-Amino-1-(5-Phospho-D-ribosyl)imidazole-4-carboxamide + D-erythro-1-(Imidazol-4-yl)glycerol 3-phosphate + L-Glutamate + H+ in the cytosol. Imidazole-glycerol-3-phosphate synthase (EC 4.1.3.-), encoded by YP_002827883.1 and YP_002827885.1.
- D-erythro-1-(Imidazol-4-yl)glycerol 3-phosphate → H2O + 3-(Imidazol-4-yl)-2-oxopropyl phosphate in the cytosol. Imidazoleglycerol-phosphate dehydratase (EC 4.2.1.19), encoded by YP_002827887.1.
- L-Glutamate + 3-(Imidazol-4-yl)-2-oxopropyl phosphate → 2-Oxoglutarate + L-Histidinol phosphate in the cytosol. Histidinol-phosphate transaminase (EC 2.6.1.9), encoded by NP_444125.1 or YP_002825356.1 or YP_002827761.1.
- H2O + L-Histidinol phosphate → L-Histidinol + Phosphate in the cytosol. Histidinol-phosphatase (EC 3.1.3.15), encoded by YP_002822442.1 or YP_002827887.1.
- H2O + L-Histidinol + 2 NAD+ → 3 H+ + L-Histidine + 2 NADH in the cytosol. Histidinol dehydrogenase (EC 1.1.1.23), encoded by YP_002822657.1 or YP_002823811.1 or YP_002824776.1.
- L-Histidine → Ammonium + Urocanate in the cytosol. Histidase r (EC 4.3.1.3), encoded by YP_002823315.1 or YP_002823530.1 or YP_002827245.1.
- H2O + Urocanate → 4-Imidazolone-5-propanoate in the cytosol. Urocanase (EC 4.2.1.49), encoded by YP_002823528.1.
- H2O + 4-Imidazolone-5-propanoate → H+ + N-Formimidoyl-L-glutamate in the cytosol. Imidazolonepropionase (EC 3.5.2.7), encoded by YP_002823531.1.
- 2 H+ + H2O + N-Formimidoyl-L-glutamate → Ammonia + N-Formyl-L-glutamate in the cytosol. FORGLUIH (EC 3.5.3.13), encoded by YP_002827241.1.
- H2O + N-Formyl-L-glutamate → Formate + L-Glutamate + 2 H+ in the cytosol. N-Formyl-L-glutamate amidohydrolase (EC 3.5.1.68), encoded by YP_002823529.1.